Amino acid biosynthesis

Organism: Brassica napus
Source: Plant Reactome R-BNA-5655122; GO: amino acid biosynthetic process (GO:0008652)

Inferred computationally, by protein orthology, from the curated rice pathway; names of forms and residue numbers follow that pathway's proteins.

Parent pathway: Amino acid metabolism
Contains the pathways:
- Beta-alanine biosynthesis I
- Beta-alanine biosynthesis II
- Beta-alanine biosynthesis III
- Beta-alanine betaine biosynthesis
- Arginine biosynthesis
- Arginine biosynthesis II (acetyl cycle)
- Arginine degradation
- Asparagine biosynthesis
- Asparagine biosynthesis III
- Aspartate biosynthesis I
- Canavanine biosynthesis
- Citrulline biosynthesis
- Cysteine biosynthesis I
- Glutamate biosynthesis I
- Glutamate biosynthesis IV
- Glutamate biosynthesis V
- Glutamine biosynthesis I
- Glycine biosynthesis I
- Histidine biosynthesis I
- Homocysteine biosynthesis
- Homoserine biosynthesis
- Isoleucine biosynthesis from threonine
- Leucine biosynthesis
- Lysine biosynthesis I
- Lysine biosynthesis II
- Lysine biosynthesis VI
- Methionine biosynthesis II
- Ornithine biosynthesis
- Phenylalanine biosynthesis I
- Tryptophan biosynthesis
- Proline biosynthesis I
- Proline biosynthesis V (from arginine)
- Threonine biosynthesis from homoserine
- Valine biosynthesis
- Chorismate biosynthesis
- Glycine betaine biosynthesis III

Genes (sub-pathways included) (519): GLN2, GSBRNA2T00001182001, GSBRNA2T00001383001, GSBRNA2T00001624001, GSBRNA2T00002531001, GSBRNA2T00003332001, GSBRNA2T00003604001, GSBRNA2T00003867001, GSBRNA2T00004351001, GSBRNA2T00005253001, GSBRNA2T00005436001, GSBRNA2T00005797001, GSBRNA2T00006032001, GSBRNA2T00006773001, GSBRNA2T00007057001, GSBRNA2T00007374001, GSBRNA2T00007601001, GSBRNA2T00007759001, GSBRNA2T00008091001, GSBRNA2T00009027001, GSBRNA2T00009818001, GSBRNA2T00011146001, GSBRNA2T00011561001, GSBRNA2T00013032001, GSBRNA2T00013759001, GSBRNA2T00014747001, GSBRNA2T00015170001, GSBRNA2T00015275001, GSBRNA2T00015321001, GSBRNA2T00015722001, GSBRNA2T00016909001, GSBRNA2T00016982001, GSBRNA2T00018448001, GSBRNA2T00018580001, GSBRNA2T00018636001, GSBRNA2T00019181001, GSBRNA2T00019890001, GSBRNA2T00023550001, GSBRNA2T00025847001, GSBRNA2T00027230001, GSBRNA2T00028067001, GSBRNA2T00031483001, GSBRNA2T00032432001, GSBRNA2T00033399001, GSBRNA2T00033737001, GSBRNA2T00033883001, GSBRNA2T00035531001, GSBRNA2T00035737001, GSBRNA2T00036695001, GSBRNA2T00036978001, GSBRNA2T00037220001, GSBRNA2T00037726001, GSBRNA2T00038355001, GSBRNA2T00039173001, GSBRNA2T00042157001, GSBRNA2T00042409001, GSBRNA2T00042410001, GSBRNA2T00043298001, GSBRNA2T00043643001, GSBRNA2T00044509001, GSBRNA2T00044567001, GSBRNA2T00044812001, GSBRNA2T00044986001, GSBRNA2T00045154001, GSBRNA2T00046073001, GSBRNA2T00046483001, GSBRNA2T00048428001, GSBRNA2T00048585001, GSBRNA2T00048881001, GSBRNA2T00054414001, GSBRNA2T00054604001, GSBRNA2T00054698001, GSBRNA2T00056898001, GSBRNA2T00057289001, GSBRNA2T00057653001, GSBRNA2T00057776001, GSBRNA2T00058037001, GSBRNA2T00058085001, GSBRNA2T00058758001, GSBRNA2T00059505001, GSBRNA2T00059965001, GSBRNA2T00062137001, GSBRNA2T00063737001, GSBRNA2T00064251001, GSBRNA2T00065403001, GSBRNA2T00065819001, GSBRNA2T00065915001, GSBRNA2T00065919001, GSBRNA2T00066536001, GSBRNA2T00066748001, GSBRNA2T00067252001, GSBRNA2T00067254001, GSBRNA2T00069051001, GSBRNA2T00069052001, GSBRNA2T00069153001, GSBRNA2T00071925001, GSBRNA2T00072868001, GSBRNA2T00073303001, GSBRNA2T00073978001, GSBRNA2T00074109001, GSBRNA2T00074804001, GSBRNA2T00075137001, GSBRNA2T00075454001, GSBRNA2T00075637001, GSBRNA2T00076587001, GSBRNA2T00076805001, GSBRNA2T00076816001, GSBRNA2T00076984001, GSBRNA2T00077768001, GSBRNA2T00078007001, GSBRNA2T00078088001, GSBRNA2T00078648001, GSBRNA2T00078762001, GSBRNA2T00079498001, GSBRNA2T00080014001, GSBRNA2T00080281001, GSBRNA2T00080711001, GSBRNA2T00081863001, GSBRNA2T00083440001, GSBRNA2T00083545001, GSBRNA2T00084204001, GSBRNA2T00086419001, GSBRNA2T00086695001, GSBRNA2T00087256001, GSBRNA2T00088673001, GSBRNA2T00090202001, GSBRNA2T00090500001, GSBRNA2T00092156001, GSBRNA2T00092625001, GSBRNA2T00092896001, GSBRNA2T00092908001, GSBRNA2T00093392001, GSBRNA2T00094390001, GSBRNA2T00095381001, GSBRNA2T00095869001, GSBRNA2T00095982001, GSBRNA2T00096086001, GSBRNA2T00097018001, GSBRNA2T00097067001, GSBRNA2T00097221001, GSBRNA2T00098495001, GSBRNA2T00099206001, GSBRNA2T00099700001, GSBRNA2T00099831001, GSBRNA2T00100431001, GSBRNA2T00101764001, GSBRNA2T00102513001, GSBRNA2T00104141001, GSBRNA2T00104171001, GSBRNA2T00104757001, GSBRNA2T00105484001, GSBRNA2T00109597001, GSBRNA2T00109883001, GSBRNA2T00110894001, GSBRNA2T00111741001, GSBRNA2T00111779001, GSBRNA2T00111966001, GSBRNA2T00111978001, GSBRNA2T00112717001, GSBRNA2T00113262001, GSBRNA2T00113606001, GSBRNA2T00113607001, GSBRNA2T00113610001, GSBRNA2T00114120001, GSBRNA2T00114429001, GSBRNA2T00114799001, GSBRNA2T00114810001, GSBRNA2T00115754001, GSBRNA2T00115942001, GSBRNA2T00116460001, GSBRNA2T00116708001, GSBRNA2T00116963001, GSBRNA2T00117092001, GSBRNA2T00117341001, GSBRNA2T00118538001, GSBRNA2T00119325001, GSBRNA2T00119524001, GSBRNA2T00119688001, GSBRNA2T00119781001, GSBRNA2T00121061001, GSBRNA2T00121255001, GSBRNA2T00122769001, GSBRNA2T00123674001, GSBRNA2T00123714001, GSBRNA2T00123967001, GSBRNA2T00123970001, GSBRNA2T00124311001, GSBRNA2T00125455001, GSBRNA2T00125599001, GSBRNA2T00126708001, GSBRNA2T00127285001, GSBRNA2T00128580001, GSBRNA2T00128952001, GSBRNA2T00129743001, GSBRNA2T00129838001, GSBRNA2T00129937001, GSBRNA2T00129963001, GSBRNA2T00130747001, GSBRNA2T00131041001, GSBRNA2T00131042001, GSBRNA2T00131154001, GSBRNA2T00131222001, GSBRNA2T00132174001, GSBRNA2T00134622001, GSBRNA2T00134772001, GSBRNA2T00135564001, GSBRNA2T00135675001, GSBRNA2T00135761001, GSBRNA2T00135854001, GSBRNA2T00137182001, GSBRNA2T00137290001, GSBRNA2T00137462001, GSBRNA2T00137642001, GSBRNA2T00137802001, GSBRNA2T00139222001, GSBRNA2T00139353001, GSBRNA2T00140115001, GSBRNA2T00140371001, GSBRNA2T00140666001, GSBRNA2T00140873001, GSBRNA2T00141165001, GSBRNA2T00141825001, GSBRNA2T00142048001, GSBRNA2T00142982001, GSBRNA2T00143117001, GSBRNA2T00143393001, GSBRNA2T00143489001, GSBRNA2T00143491001, GSBRNA2T00144441001, GSBRNA2T00145493001, GSBRNA2T00146293001, GSBRNA2T00147400001, GSBRNA2T00148905001, GSBRNA2T00149055001, GSBRNA2T00149973001, GSBRNA2T00150896001, GSBRNA2T00151923001, GSBRNA2T00153714001, GSBRNA2T00153727001, GSBRNA2T00153863001, GSBRNA2T00153866001, GSBRNA2T00154076001, GSBRNA2T00154176001, GSBRNA2T00154181001, GSBRNA2T00154468001, GSBRNA2T00154608001, GSBRNA2T00154706001, GSBRNA2T00154757001, GSBRNA2T00155039001, GSBRNA2T00155043001, GSBRNA2T00155699001, GSBRNA2T00156148001, LOC106346576, LOC106346612, LOC106346782, LOC106346910, LOC106347406, LOC106347415, LOC106347943, LOC106348000, LOC106348011, LOC106348055, LOC106348076, LOC106348213, LOC106348365, LOC106349127, LOC106353357, LOC106353651, LOC106353778, LOC106354066, LOC106354079, LOC106354107, LOC106354183, LOC106354460, LOC106354562, LOC106354705, LOC106357502, LOC106357545, LOC106358514, LOC106358554, LOC106358828, LOC106359864, LOC106360412, LOC106360510, LOC106360576, LOC106360617, LOC106360679, LOC106360784, LOC106361092, LOC106361183, LOC106361822, LOC106361939, LOC106362122, LOC106363727, LOC106365613, LOC106365919, LOC106366334, LOC106366608, LOC106366709, LOC106367164, LOC106367360, LOC106367680, LOC106367866, LOC106368024, LOC106368203, LOC106368724, LOC106369058, LOC106371206, LOC106371239, LOC106371480, LOC106371746, LOC106371800, LOC106371888, LOC106372355, LOC106372629, LOC106372673, LOC106372722, LOC106373574, LOC106374529, LOC106375554, LOC106375795, LOC106376499, LOC106377563, LOC106380488, LOC106380604, LOC106380686, LOC106380752, LOC106381241, LOC106381416, LOC106381508, LOC106382058, LOC106382317, LOC106382970, LOC106384003, LOC106384874, LOC106385260, LOC106387246, LOC106387460, LOC106388057, LOC106388131, LOC106388242, LOC106388375, LOC106388413, LOC106388835, LOC106388896, LOC106388975, LOC106390072, LOC106390166, LOC106390206, LOC106390270, LOC106390556, LOC106390738, LOC106390791, LOC106390814, LOC106391557, LOC106391812, LOC106391818, LOC106391933, LOC106392062, LOC106392246, LOC106395263, LOC106395965, LOC106396267, LOC106396443, LOC106396589, LOC106396739, LOC106396853, LOC106396899, LOC106397056, LOC106397587, LOC106398096, LOC106398246, LOC106399301, LOC106399494, LOC106401291, LOC106402271, LOC106402283, LOC106402493, LOC106402549, LOC106402810, LOC106403500, LOC106405353, LOC106405750, LOC106406258, LOC106406282, LOC106406767, LOC106406783, LOC106406867, LOC106406908, LOC106406996, LOC106407706, LOC106410248, LOC106410269, LOC106411235, LOC106411289, LOC106411347, LOC106411403, LOC106411702, LOC106412042, LOC106413092, LOC106413506, LOC106414551, LOC106415217, LOC106415239, LOC106415509, LOC106415581, LOC106415880, LOC106415918, LOC106416254, LOC106416286, LOC106416421, LOC106417090, LOC106418158, LOC106418519, LOC106418936, LOC106418993, LOC106420560, LOC106421092, LOC106421356, LOC106421808, LOC106423780, LOC106423972, LOC106424047, LOC106425823, LOC106425970, LOC106426141, LOC106426145, LOC106426648, LOC106426750, LOC106427153, LOC106427258, LOC106427871, LOC106428249, LOC106428755, LOC106429085, LOC106429263, LOC106429281, LOC106429290, LOC106429645, LOC106429670, LOC106430752, LOC106430932, LOC106431049, LOC106431065, LOC106431715, LOC106432342, LOC106432502, LOC106432822, LOC106433150, LOC106433510, LOC106433609, LOC106434230, LOC106434491, LOC106434635, LOC106434684, LOC106435229, LOC106435966, LOC106436355, LOC106436775, LOC106437630, LOC106438070, LOC106438204, LOC106438357, LOC106438398, LOC106438467, LOC106438537, LOC106439094, LOC106440215, LOC106440771, LOC106440909, LOC106440999, LOC106441358, LOC106442369, LOC106443733, LOC106444515, LOC106444935, LOC106445044, LOC106445127, LOC106445215, LOC106445364, LOC106445649, LOC106445767, LOC106447002, LOC106447100, LOC106447111, LOC106447113, LOC106447313, LOC106447369, LOC106450268, LOC106450576, LOC106451021, LOC106451226, LOC106451505, LOC106452154, LOC106452467, LOC106453935, LOC111197760, LOC111197918, LOC111197947, LOC111198129, LOC111203208, LOC111204201, LOC111204421, LOC111205300, LOC111206598, LOC111206752, LOC111207431, LOC111212899, LOC111213954, LOC125575169, LOC125575599, LOC125575868, LOC125577149, LOC125578518, LOC125584416, LOC125587714, LOC125593008, LOC125608941, LOC125609117